AGORA2 Porphyromonas gingivalis TDC60: Fructose and mannose metabolism
Organism: Porphyromonas gingivalis TDC60
11 reactions and 17 genes.
Reactions are grouped by the subsystem they have in other AGORA2 strains.

1. Fructose-2, 6-Bisphosphate 2-Phosphatase (FBP26), EC 3.1.3.46
   beta-D-fructofuranose 2,6-bisphosphate(4-) + H2O => D-Fructose 6-phosphate + phosphate  (cytoplasm)
   Genes: PGTDC60_RS01995

2. Mannose-6-Phosphate Isomerase (MAN6PI), EC 5.3.1.8
   D-Mannose 6-phosphate <=> D-Fructose 6-phosphate  (cytoplasm)
   Genes: PGTDC60_RS07010 or WP_013816244.1

3. mannose-1-phosphate guanylyltransferase (MAN1PT), EC 2.7.7.13
   GTP + H+ + D-Mannose 1-phosphate => GDP-alpha-D-mannose(2-) + Diphosphate  (cytoplasm)
   Genes: WP_013816718.1 or WP_013816718.1

4. GDP-D-Mannose Dehydratase (GMAND), EC 4.2.1.47
   GDP-alpha-D-mannose(2-) => GDP-4-dehydro-6-deoxy-alpha-D-mannose(2-) + H2O  (cytoplasm)
   Genes: PGTDC60_RS09535 or WP_013816694.1

5. GDP-L-Fucose Synthase (GFUCS), EC 1.1.1.271
   GDP-4-dehydro-6-deoxy-alpha-D-mannose(2-) + H+ + NADPH => GDP-L-fucose(2-) + NADP+  (cytoplasm)
   Genes: PGTDC60_RS09530

6. Mannose-1-Phosphate Guanylyltransferase (GDP) (MAN1PT2), EC 2.7.7.22
   GDP + H+ + D-Mannose 1-phosphate => GDP-alpha-D-mannose(2-) + phosphate  (cytoplasm)
   Genes: PGTDC60_RS09800 or PGTDC60_RS09800

7. Alpha-galactosidase (EC 3.2.1.22) (MANA4)
   H2O + mannotriose (beta-1,4) <=> D-Galactose + Melibiose  (cytoplasm)
   Genes: PGTDC60_RS01585 or WP_043889994.1

8. Phosphomannomutase (PMANM), EC 5.4.2.8
   D-Mannose 1-phosphate <=> D-Mannose 6-phosphate  (cytoplasm)
   Genes: PGTDC60_RS04905

9. salicylaldehyde:NAD+ oxidoreductase (SCALDOR)
   H2O + NAD+ + Salicylaldehyde <=> 2 H+ + NADH + Salicylic acid, o-Hydroxybenzoic acid  (cytoplasm)
   Genes: PGTDC60_RS07465 or WP_013816328.1

10. Triokinase (TRIOK), EC 2.7.1.28
   ATP + D-Glyceraldehyde => ADP + Glyceraldehyde 3-phosphate + H+  (cytoplasm)
   Genes: WP_013815184.1 or PGTDC60_RS00530

11. xylose isomerase (XYLI2), EC 5.3.1.5
   D-glucose <=> D-Fructose  (cytoplasm)
   Genes: WP_013816631.1 or PGTDC60_RS09195